Organism: Zea mays
Source: MapMan bin assignment (PLAZA 5.0)

Genes assigned to this bin (1):
- LOC100283539 (uncharacterized LOC100283539)

MapMan bin: Coenzyme metabolism > prenylquinone biosynthesis > accessory protein activities > accessory protein (COQ9)
Identifier: 7.8.5.3
Parent bin: Coenzyme metabolism > prenylquinone biosynthesis > accessory protein activities
